# Ubiquinone and other terpenoid-quinone biosynthesis - Acidithiobacillus caldus ATCC 51756
KEGG pathway acz00130
Organism: Acidithiobacillus caldus ATCC 51756 (Prokaryotes > Bacteria > other Pseudomonadota > Acidithiobacillus)
Projected from a reference pathway through KEGG orthologs, so not all of it need apply to this organism.
Class: Metabolism > Metabolism of cofactors and vitamins

Ubiquinone (UQ), also called coenzyme Q, and plastoquinone (PQ) are electron carriers in oxidative phosphorylation and photosynthesis, respectively. The quinoid nucleus of ubiquinone is derived from the shikimate pathway; 4-hydroxybenzoate is directly formed from chorismate in bacteria, while it can be formed from either chorismate or tyrosine in yeast. The following biosynthesis of terpenoid moiety involves reactions of prenylation, decarboxylation, and three hydroxylations alternating with three methylations. The order of these reactions are somewhat different between bacteria and yeast. Phylloquinone (vitamin K1), menaquinone (vitamin K2), and tocopherol (vitamin E) are fat-soluble vitamins. Phylloquinone is a compound present in all photosynthetic plants serving as a cofactor for photosystem I-mediated electron transport. Menaquinone is an obligatory component of the electron-transfer pathway in bacteria.

[Ubiquinone biosynthesis, prokaryotes, chorismate (+ polyprenyl-PP) => ubiquinol (module M00117, complete in this genome)]
Step 1: Chorismate <=> 4-Hydroxybenzoate. 4-Hydroxybenzoate + Pyruvate <=> Chorismate (R01302, EC 4.1.3.40). Catalysed by chorismate lyase: Acaty_c0537.
Step 2: 4-Hydroxybenzoate + all-trans-Polyprenyl diphosphate => 4-Hydroxy-3-polyprenylbenzoate. all-trans-Polyprenyl diphosphate + 4-Hydroxybenzoate <=> 4-Hydroxy-3-polyprenylbenzoate + Diphosphate (R05000, EC 2.5.1.39). Catalysed by 4-hydroxybenzoate polyprenyltransferase: Acaty_c0536.
Step 3: 4-Hydroxy-3-polyprenylbenzoate => 2-Polyprenylphenol. 2-Polyprenylphenol + CO2 <=> 4-Hydroxy-3-polyprenylbenzoate (R04985, EC 4.1.1.98). Catalysed by 4-hydroxy-3-polyprenylbenzoate decarboxylase: Acaty_c1503; flavin prenyltransferase: Acaty_c1426.
Step 4: 2-Polyprenylphenol => 2-Polyprenyl-6-hydroxyphenol. 2-Polyprenylphenol + NADPH + H+ + Oxygen <=> 2-Polyprenyl-6-hydroxyphenol + NADP+ + H2O (R08768, EC 1.14.13.240). Catalysed by 2-polyprenylphenol 6-hydroxylase: Acaty_c1509.
Step 5: 2-Polyprenyl-6-hydroxyphenol => 2-Polyprenyl-6-methoxyphenol. 2-Polyprenyl-6-hydroxyphenol + S-Adenosyl-L-methionine <=> 2-Polyprenyl-6-methoxyphenol + S-Adenosyl-L-homocysteine (R08769, EC 2.1.1.222). Catalysed by 2-polyprenyl-6-hydroxyphenyl methylase / 3-demethylubiquinone-9 3-methyltransferase: Acaty_c1101.
Step 6: 2-Polyprenyl-6-methoxyphenol => 2-Methoxy-6-all-trans-polyprenyl-1,4-benzoquinol. 2-Polyprenyl-6-methoxyphenol + Oxygen <=> 2-Methoxy-6-all-trans-polyprenyl-1,4-benzoquinol + H2O (R12658, EC 1.14.13.-). Catalysed by 2-octaprenyl-6-methoxyphenol hydroxylase: Acaty_c1508.
Step 7: 2-Methoxy-6-all-trans-polyprenyl-1,4-benzoquinol => 5-Methoxy-2-methyl-3-(all-trans-polyprenyl)benzene-1,4-diol. S-Adenosyl-L-methionine + 2-Methoxy-6-all-trans-polyprenyl-1,4-benzoquinol <=> S-Adenosyl-L-homocysteine + 5-Methoxy-2-methyl-3-(all-trans-polyprenyl)benzene-1,4-diol (R09737, EC 2.1.1.201). Catalysed by demethylmenaquinone methyltransferase / 2-methoxy-6-polyprenyl-1,4-benzoquinol methylase: Acaty_c2525.
Step 8: 5-Methoxy-2-methyl-3-(all-trans-polyprenyl)benzene-1,4-diol => 3-Demethylubiquinol. 5-Methoxy-2-methyl-3-(all-trans-polyprenyl)benzene-1,4-diol + Reduced acceptor + Oxygen <=> 3-Demethylubiquinol + Acceptor + H2O (R12067, EC 1.14.99.60). Catalysed by 3-demethoxyubiquinol 3-hydroxylase: Acaty_c0080.
Step 9: 3-Demethylubiquinol => Ubiquinol. S-Adenosyl-L-methionine + 3-Demethylubiquinol <=> S-Adenosyl-L-homocysteine + Ubiquinol (R12657, EC 2.1.1.64). Catalysed by 2-polyprenyl-6-hydroxyphenyl methylase / 3-demethylubiquinone-9 3-methyltransferase: Acaty_c1101.

[Further reactions]
Demethylmenaquinol => Menaquinol. Demethylmenaquinol + S-Adenosyl-L-methionine <=> Menaquinol + S-Adenosyl-L-homocysteine (R09736, EC 2.1.1.163). Catalysed by demethylmenaquinone methyltransferase / 2-methoxy-6-polyprenyl-1,4-benzoquinol methylase: Acaty_c2525.
Phylloquinone => Phylloquinol. Phylloquinone + NADH + H+ <=> Phylloquinol + NAD+ (R03816, EC 1.6.5.2). Catalysed by NAD(P)H dehydrogenase (quinone): Acaty_c1016.
Links 2-Polyprenyl-3-methyl-6-methoxy-1,4-benzoquinone and 2-Polyprenyl-3-methyl-5-hydroxy-6-methoxy-1,4-benzoquinone. 2-Polyprenyl-3-methyl-6-methoxy-1,4-benzoquinone + Reduced acceptor + Oxygen <=> 2-Polyprenyl-3-methyl-5-hydroxy-6-methoxy-1,4-benzoquinone + Acceptor + H2O (R08775, EC 1.14.13.-). Catalysed by 3-demethoxyubiquinol 3-hydroxylase: Acaty_c0080.
Menaquinone => Menaquinol. Menaquinone + H+ + NADH <=> Menaquinol + NAD+ (R02964, EC 1.6.5.2). Catalysed by NAD(P)H dehydrogenase (quinone): Acaty_c1016.
2-Polyprenyl-6-methoxyphenol + Oxygen <=> 2-Polyprenyl-6-methoxy-1,4-benzoquinone + H2O (R08773, EC 1.14.13.-). Catalysed by 2-octaprenyl-6-methoxyphenol hydroxylase: Acaty_c1508.
2-Polyprenyl-6-methoxy-1,4-benzoquinone + S-Adenosyl-L-methionine <=> 2-Polyprenyl-3-methyl-6-methoxy-1,4-benzoquinone + S-Adenosyl-L-homocysteine (R08774). Catalysed by demethylmenaquinone methyltransferase / 2-methoxy-6-polyprenyl-1,4-benzoquinol methylase: Acaty_c2525.

[Compounds on the reference map, across all species]
L-Tyrosine; 4-Hydroxybenzoate; p-Coumaroyl-CoA; Chorismate; Geranyl diphosphate; Geranylgeranyl diphosphate; Ubiquinol; Ubiquinone; trans-Cinnamate; Homogentisate; 4-Coumarate; Menaquinone; Isochorismate; 3-(4-Hydroxyphenyl)pyruvate; Phylloquinone; alpha-Tocopherol; gamma-Tocopherol; 2-Succinylbenzoate; 4-Hydroxybenzoyl-CoA; 2-Succinylbenzoyl-CoA; Phylloquinol; 1,4-Dihydroxy-2-naphthoate; (R)-3-(4-Hydroxyphenyl)lactate; 4-(beta-D-Glucosyloxy)benzoate; all-trans-Nonaprenyl diphosphate; Phytyl diphosphate; 2-Polyprenylphenol; (1R,6R)-6-Hydroxy-2-succinylcyclohexa-2,4-diene-1-carboxylate; Menaquinol; all-trans-Polyprenyl diphosphate; 4-Hydroxy-3-polyprenylbenzoate; Vitamin K1 epoxide; Spirodilactone; Geranylhydroquinone; 2-Phytyl-1,4-naphthoquinone; delta-Tocopherol; beta-Tocopherol; alpha-Tocotrienol; beta-Tocotrienol; gamma-Tocotrienol; delta-Tocotrienol; 1,4-Dihydroxy-2-naphthoyl-CoA; 2-Methyl-6-phytylquinol; 2,3-Dimethyl-5-phytylquinol; 2-Succinyl-5-enolpyruvyl-6-hydroxy-3-cyclohexene-1-carboxylate; Plastoquinol-9; Futalosine; Dehypoxanthine futalosine; Cyclic dehypoxanthine futalosine; 1,4-Dihydroxy-6-naphthoate; Shikonin; 2-Polyprenyl-6-hydroxyphenol; 2-Polyprenyl-6-methoxyphenol; 3,4-Dihydroxy-5-polyprenylbenzoate; 3-Methoxy-4-hydroxy-5-polyprenylbenzoate; 2-Polyprenyl-3-methyl-6-methoxy-1,4-benzoquinone; 2-Polyprenyl-3-methyl-5-hydroxy-6-methoxy-1,4-benzoquinone; 2-Methyl-6-solanyl-1,4-benzoquinol; Geranyl-hydroxybenzoate; 3''-Hydroxy-geranylhydroquinone; Deoxyshikonin; Dihydroechinofuran; Dihydroshikonofuran; Demethylmenaquinol; 2-Methoxy-6-all-trans-polyprenyl-1,4-benzoquinol; 5-Methoxy-2-methyl-3-(all-trans-polyprenyl)benzene-1,4-diol; 2,3-Epoxymenaquinone; 6-Geranylgeranyl-2-methylbenzene-1,4-diol; 6-Geranylgeranyl-2,3-dimethylbenzene-1,4-diol; 3-[(1-Carboxyvinyl)oxy]benzoate; 6-Amino-6-deoxyfutalosine; Demethylphylloquinol; 3-Demethylubiquinol; 2-Carboxy-1,4-naphthoquinone

[Modules complete in this genome]
Ubiquinone biosynthesis, prokaryotes, chorismate (+ polyprenyl-PP) => ubiquinol (M00117)

[Related pathways]
Oxidative phosphorylation; Phenylalanine, tyrosine and tryptophan biosynthesis; Terpenoid backbone biosynthesis
